Organism: Thermotoga neapolitana DSM 4359. Proteins placed by automatic annotation (unreviewed entries).

Sub-pathway: iminoaspartate from L-aspartate (dehydrogenase route)
Step 1 of 1: aspartate dehydrogenase (EC 1.4.1.21). Genes: nadX (CTN_0745, B9K7I8)
  L-aspartate + NAD(+) + H2O = oxaloacetate + NH4(+) + NADH + H(+) [RHEA:11788]
  L-aspartate + NADP(+) + H2O = oxaloacetate + NH4(+) + NADPH + H(+) [RHEA:11784]

Sub-pathway: nicotinate D-ribonucleotide from nicotinate
Step 1 of 1: nicotinate phosphoribosyltransferase (EC 6.3.4.21). Genes: CTN_0199 (B9KBH9)
  5-phospho-alpha-D-ribose 1-diphosphate + nicotinate + ATP + H2O = nicotinate beta-D-ribonucleotide + ADP + phosphate + diphosphate [RHEA:36163]

Sub-pathway: deamido-NAD(+) from nicotinate D-ribonucleotide
Step 1 of 1: nicotinate-nucleotide adenylyltransferase (EC 2.7.7.18). Genes: nadD (CTN_0594, B9K737)
  nicotinate beta-D-ribonucleotide + ATP + H(+) = deamido-NAD(+) + diphosphate [RHEA:22860]

Sub-pathway: NAD(+) from deamido-NAD(+) (L-Gln route)
Step 1 of 1: NAD(+) synthase (glutamine-hydrolyzing) (EC 6.3.5.1). Genes: nadE (CTN_1321, B9K964)
  deamido-NAD(+) + L-glutamine + ATP + H2O = L-glutamate + AMP + diphosphate + NAD(+) + H(+) [RHEA:24384]

Not placed at a step:
Other members. Genes: CTN_0742 (B9K7I5)

Pathway: NAD(+) biosynthesis (cofactor biosynthesis) in Thermotoga neapolitana DSM 4359.
